Inorganic Ion Transport and Metabolism in Sphingopyxis sp. 113P3
Subsystem of KBase model GCF_001278035.1, a genome-scale metabolic model of Sphingopyxis sp. 113P3. It holds 6 reactions and 13 genes.
The model file names no subsystems; reactions are grouped by the subsystem or pathway that their identifiers have in BiGG, VMH, KEGG or MetaCyc, so a group may be only a fragment of its pathway.

1. nitrite transport in via proton symport, reversible
   H+ [extracellular space] + Nitrite [extracellular space] ⇌ H+ [cytosol] + Nitrite [cytosol]
   Genes: LH20_RS18960 and LH20_RS07315 and LH20_RS19105

2. Cadmium-translocating P-type ATPase, EC 3.6.3.3, 3.6.3.46, 3.A.3.-.-
   H2O [cytosol] + ATP [cytosol] + Cd2+ [cytosol] → ADP [cytosol] + Phosphate [cytosol] + H+ [cytosol] + Cd2+ [extracellular space]
   Genes: LH20_RS22510 and LH20_RS19495 and LH20_RS20190 and LH20_RS20005 and LH20_RS19645

3. iron (II) transport via ABC system
   H2O [cytosol] + ATP [cytosol] + Fe2+ [extracellular space] → ADP [cytosol] + Phosphate [cytosol] + H+ [cytosol] + Fe2+ [cytosol]
   Genes: LH20_RS21020

4. phosphate-transporting ATPase, EC 3.6.3.27, 3.A.1.7.-, 7.3.2.1
   H2O [cytosol] + ATP [cytosol] + Phosphate [extracellular space] ⇌ ADP [cytosol] + 2 Phosphate [cytosol] + H+ [cytosol]
   Genes: LH20_RS09460 and LH20_RS09455 and LH20_RS09465 and LH20_RS09450

5. ATP phosphohydrolase (ferric-ion-transporting), EC 3.6.3.30, 7.2.2.e
   H2O [cytosol] + ATP [cytosol] + fe3 [extracellular space] → ADP [cytosol] + Phosphate [cytosol] + H+ [cytosol] + fe3 [cytosol]

6. Mercury (Hg+2) ABC transporter
   H2O [cytosol] + ATP [cytosol] + Hg2+ [cytosol] → ADP [cytosol] + Phosphate [cytosol] + H+ [cytosol] + Hg2+ [extracellular space]
   Genes: LH20_RS22510 and LH20_RS19495 and LH20_RS20190 and LH20_RS20005 and LH20_RS19645